Thymidylate biosynthesis in Actinopolymorpha singaporensis DSM 22024

Genome GCF_900104745.1 (Actinomycetota); 5 of 7 orthologous groups present.

- NrdD, Anaerobic ribonucleoside-triphosphate reductase (COG1328; EC 1.1.98.6): BLU27_RS22845 (WP_092658094.1, 964 aa)
- Dcd, dCTP deaminase (COG0717; EC 3.5.4.13): BLU27_RS06595 (WP_092651583.1, 191 aa)
- Dut, dUTP pyrophosphatase (dUTPase) (COG0756; EC 3.6.1.23): BLU27_RS19490 (WP_241827522.1, 161 aa)
- ThyX, Thymidylate synthase, FAD-dependent (COG1351; EC 2.1.1.148): BLU27_RS25350 (WP_092656119.1, 271 aa)
- Tmk, Thymidylate kinase (COG0125; EC 2.7.4.9): BLU27_RS09235 (WP_241827872.1, 772 aa), BLU27_RS09385 (WP_092652447.1, 222 aa)
Not found in this genome: Dut2 (COG4508), ThyA (COG0207)
